# Nitrogen metabolism - Dyella japonica
KEGG pathway dja00910
Organism: Dyella japonica (Prokaryotes > Bacteria > other Gammaproteobacteria > Dyella)
Genes are placed on KEGG's reference pathway by orthology. The organism may not use every step.
Class: Metabolism > Energy metabolism

[Dissimilatory nitrate reduction, nitrate => ammonia (module M00530, complete in this genome)]
1. Nitrate => Nitrite. Nitrite + Acceptor + H2O <=> Nitrate + Reduced acceptor (R00798, EC 1.7.99.-). Catalysed by assimilatory nitrate reductase catalytic subunit: HY57_17760; nitrate reductase (cytochrome): HY57_15970; nitrate reductase (cytochrome), electron transfer subunit: HY57_15975. Alternatively: 2 Ferrocytochrome + Nitrate <=> 2 Ferricytochrome + Nitrite + H2O (R03071, EC 1.9.6.1). Catalysed by nitrate reductase (cytochrome): HY57_15970.
2. Nitrite => Ammonia. Ammonia + 3 NAD+ + 2 H2O <=> Nitrite + 3 NADH + 3 H+ (R00787, EC 1.7.1.15). Catalysed by nitrite reductase (NADH) large subunit: HY57_17775; nitrite reductase (NADH) small subunit: HY57_17770.

[Denitrification, nitrate => nitrogen (module M00529, partly present)]
1. Nitrate <=> Nitrite. Reaction R00798 (HY57_17760, HY57_15970, HY57_15975), as in step 1 of module M00530.
* Alternative to step 1: Nitrate => Nitrite. Reaction R03071 (HY57_15970), as in step 1 of module M00530.
2. Nitrite => Nitric oxide. Nitric oxide + H2O + Ferricytochrome c <=> Nitrite + Ferrocytochrome c + H+ (R00783, EC 1.7.2.1). Catalysed by nitrite reductase (NO-forming): HY57_20200. Alternatively: Nitric oxide + H2O + Oxidized azurin <=> Nitrite + Reduced azurin + H+ (R00785, EC 1.7.2.1). Catalysed by nitrite reductase (NO-forming): HY57_20200.
3. Nitric oxide => Nitrous oxide. Reaction R00294. No gene is listed for this step.
4. Nitrous oxide => Nitrogen. Reaction R02804. No gene is listed for this step.

[Further reactions]
* Ammonia => L-Glutamine. ATP + L-Glutamate + Ammonia <=> ADP + Orthophosphate + L-Glutamine (R00253, EC 6.3.1.2). Catalysed by glutamine synthetase: glnA (HY57_03000).
* L-Glutamate <=> Ammonia. L-Glutamate + NAD+ + H2O <=> 2-Oxoglutarate + Ammonia + NADH + H+ (R00243, EC 1.4.1.2). Catalysed by glutamate dehydrogenase: HY57_10275.
* L-Glutamate <=> Ammonia. L-Glutamate + NADP+ + H2O <=> 2-Oxoglutarate + Ammonia + NADPH + H+ (R00248, EC 1.4.1.13). Catalysed by glutamate synthase (NADPH) large chain: gltB (HY57_00635); glutamate synthase (NADPH) small chain: HY57_00630.
* L-Glutamine => L-Glutamate. 2 L-Glutamate + NADP+ <=> L-Glutamine + 2-Oxoglutarate + NADPH + H+ (R00114, EC 1.4.1.13). Catalysed by glutamate synthase (NADPH) large chain: gltB; glutamate synthase (NADPH) small chain: HY57_00630.
* CO2 => HCO3-. HCO3- + H+ <=> CO2 + H2O (R10092, EC 4.2.1.1). Catalysed by carbonic anhydrase: HY57_09325, HY57_15825, HY57_16050.
* 2-Nitropropane => Nitrite. Ethylnitronate + Oxygen + Reduced FMN <=> Acetaldehyde + Nitrite + FMN + H2O (R00025, EC 1.13.12.16). Catalysed by nitronate monooxygenase: HY57_16330.

[Other genes on the map]
* HY57_17780: MFS transporter [K02575]

[Modules complete in this genome]
* Dissimilatory nitrate reduction, nitrate => ammonia (M00530)
